Organism: Dellaglioa algida DSM 15638. Proteins placed by automatic annotation (unreviewed entries).

Sub-pathway: UMP from uracil
Step 1 of 1: uracil phosphoribosyltransferase (EC 2.4.2.9). Genes: upp (FC66_GL000727, A0A0R1HS12)
  UMP + diphosphate = 5-phospho-alpha-D-ribose 1-diphosphate + uracil [RHEA:13017]

Sub-pathway: UMP from uridine
Step 1 of 1: uridine/cytidine kinase (EC 2.7.1.48). Genes: udk (FC66_GL001348, A0A0R1HGA7)
  cytidine + ATP = CMP + ADP + H(+) [RHEA:24674]
  uridine + ATP = UMP + ADP + H(+) [RHEA:16825]

Pathway: UMP biosynthesis via salvage pathway (pyrimidine metabolism) in Dellaglioa algida DSM 15638.
